Bile acid biosynthesis in Monodelphis domestica

Class: Lipid metabolism. Proteins placed by automatic annotation (unreviewed entries).

Member: cholesterol 7alpha-monooxygenase (EC 1.14.14.23). Genes: ENSMODG00000008855.4 (F7CUJ1)
  cholesterol + reduced [NADPH--hemoprotein reductase] + O2 = 7alpha-hydroxycholesterol + oxidized [NADPH--hemoprotein reductase] + H2O + H(+) [RHEA:21812]
Other members. Genes: A5Z0F0
